Organism: Dianthus caryophyllus
Source: PlantRegMap (part 1 of 3)
Method: promoter scan with the factor's binding motif, no further support

Genes with the motif in their promoter (7270):
Dca10000, Dca10028, Dca1003, Dca10033, Dca10053, Dca10054, Dca10075, Dca10090, Dca10093, Dca10094, Dca101, Dca10105, Dca10108, Dca10113, Dca1012, Dca10121, Dca10125, Dca10126, Dca10152, Dca10171, Dca10175, Dca10181, Dca10191, Dca10192, Dca10197,
Dca10201, Dca10214, Dca10215, Dca10217, Dca10218, Dca10223, Dca10231, Dca10244, Dca1026, Dca10260, Dca10266, Dca10273, Dca10278, Dca10279, Dca10280, Dca10295, Dca10298, Dca103, Dca10306, Dca10310, Dca10311, Dca10314, Dca10329, Dca10349, Dca10379,
Dca10395, Dca104, Dca1040, Dca10412, Dca10445, Dca10451, Dca10452, Dca10461, Dca10465, Dca10467, Dca10476, Dca10487, Dca10503, Dca10505, Dca1051, Dca10513, Dca10515, Dca10518, Dca10519, Dca1052, Dca10523, Dca10531, Dca10534, Dca10548, Dca10557,
Dca10558, Dca10574, Dca1059, Dca10590, Dca10591, Dca1060, Dca10605, Dca10610, Dca10611, Dca10634, Dca10641, Dca10648, Dca10651, Dca10657, Dca10708, Dca10710, Dca10711, Dca10719, Dca10720, Dca10728, Dca10787, Dca10790, Dca10794, Dca10810, Dca10821,
Dca10822, Dca10825, Dca10834, Dca10835, Dca10837, Dca10843, Dca10846, Dca10851, Dca10857, Dca10858, Dca10867, Dca10872, Dca10878, Dca10892, Dca10899, Dca10906, Dca10929, Dca1093, Dca10930, Dca1094, Dca10946, Dca10948, Dca1095, Dca10952, Dca10987,
Dca10995, Dca10997, Dca11008, Dca11011, Dca11016, Dca11018, Dca11020, Dca11021, Dca11032, Dca11041, Dca11051, Dca11054, Dca11064, Dca11075, Dca11076, Dca11083, Dca11089, Dca11091, Dca11094, Dca11099, Dca11102, Dca11113, Dca11128, Dca1113, Dca11130,
Dca11144, Dca11147, Dca11163, Dca11171, Dca11175, Dca11181, Dca11191, Dca11194, Dca11196, Dca11197, Dca11205, Dca11208, Dca11210, Dca11218, Dca11221, Dca11227, Dca11230, Dca11238, Dca11244, Dca11245, Dca11252, Dca11253, Dca11265, Dca11271, Dca11273,
Dca11276, Dca11294, Dca11295, Dca11309, Dca1131, Dca11310, Dca11311, Dca11315, Dca11325, Dca11355, Dca11377, Dca11386, Dca11387, Dca11390, Dca11396, Dca11404, Dca11407, Dca11408, Dca11409, Dca11420, Dca11421, Dca11429, Dca11431, Dca11433, Dca11442,
Dca11458, Dca11460, Dca1147, Dca11474, Dca1149, Dca11492, Dca11493, Dca11509, Dca11512, Dca11513, Dca11526, Dca11535, Dca11536, Dca11539, Dca11541, Dca11549, Dca11557, Dca11564, Dca11574, Dca11585, Dca11588, Dca1160, Dca11604, Dca11609, Dca11612,
Dca11614, Dca11620, Dca11621, Dca11625, Dca11632, Dca11646, Dca11666, Dca11670, Dca11678, Dca11681, Dca11703, Dca11707, Dca11713, Dca11714, Dca11716, Dca11722, Dca11723, Dca11726, Dca11729, Dca11739, Dca11743, Dca11753, Dca11762, Dca11764, Dca11787,
Dca11796, Dca11797, Dca118, Dca11802, Dca11803, Dca1181, Dca11811, Dca11820, Dca11827, Dca11833, Dca11834, Dca11837, Dca11844, Dca11845, Dca11856, Dca11864, Dca11874, Dca11877, Dca11897, Dca11898, Dca11909, Dca11918, Dca11928, Dca11929, Dca11930,
Dca11933, Dca11951, Dca11960, Dca11963, Dca11971, Dca11976, Dca11987, Dca11994, Dca120, Dca12012, Dca12015, Dca12031, Dca12032, Dca12049, Dca12050, Dca12059, Dca12060, Dca12062, Dca12067, Dca12076, Dca12085, Dca12114, Dca12148, Dca12158, Dca12188,
Dca12228, Dca12234, Dca1225, Dca12251, Dca12258, Dca12263, Dca12273, Dca12277, Dca1228, Dca12283, Dca12296, Dca123, Dca12316, Dca12320, Dca12324, Dca12330, Dca12332, Dca12334, Dca12346, Dca12362, Dca12375, Dca12388, Dca12390, Dca12392, Dca12395,
Dca12403, Dca1241, Dca12429, Dca12434, Dca12442, Dca12447, Dca12451, Dca12456, Dca1246, Dca12460, Dca12464, Dca12465, Dca12475, Dca12485, Dca12497, Dca12511, Dca12539, Dca12544, Dca12546, Dca12548, Dca12552, Dca12559, Dca12565, Dca12566, Dca12567,
Dca12573, Dca12574, Dca12592, Dca12597, Dca1260, Dca12614, Dca12617, Dca12620, Dca12621, Dca12623, Dca12624, Dca12626, Dca12629, Dca12642, Dca12650, Dca12655, Dca12661, Dca12662, Dca12664, Dca12667, Dca1267, Dca12705, Dca1271, Dca12711, Dca12713,
Dca12717, Dca12718, Dca12725, Dca12730, Dca12733, Dca12747, Dca12750, Dca12751, Dca12760, Dca12766, Dca12768, Dca12789, Dca12790, Dca12798, Dca12804, Dca12807, Dca12808, Dca12809, Dca12810, Dca12843, Dca12875, Dca12878, Dca12881, Dca12888, Dca12893,
Dca12899, Dca129, Dca12904, Dca12924, Dca12930, Dca12938, Dca12946, Dca12952, Dca12959, Dca12971, Dca12973, Dca12978, Dca12997, Dca13010, Dca13033, Dca13043, Dca13061, Dca1307, Dca13070, Dca13078, Dca13079, Dca13082, Dca13087, Dca131, Dca1310,
Dca13113, Dca13117, Dca1312, Dca13124, Dca13128, Dca13134, Dca1314, Dca13147, Dca13152, Dca13155, Dca13165, Dca13170, Dca13179, Dca13193, Dca13195, Dca13201, Dca13211, Dca13219, Dca13251, Dca13272, Dca13281, Dca13290, Dca13295, Dca13301, Dca13326,
Dca13343, Dca13344, Dca13347, Dca13379, Dca13380, Dca13394, Dca13396, Dca13408, Dca13425, Dca13443, Dca13448, Dca1345, Dca13466, Dca13473, Dca13492, Dca13493, Dca13494, Dca13496, Dca13507, Dca13514, Dca13516, Dca13519, Dca1352, Dca13520, Dca13522,
Dca13527, Dca13531, Dca13533, Dca13539, Dca1354, Dca13542, Dca13550, Dca13552, Dca13557, Dca13572, Dca13573, Dca13576, Dca1359, Dca13592, Dca13594, Dca13610, Dca13613, Dca13615, Dca13619, Dca13624, Dca1363, Dca13630, Dca13632, Dca1364, Dca13658,
Dca13667, Dca13670, Dca13671, Dca13676, Dca13695, Dca13701, Dca13708, Dca1371, Dca13711, Dca13740, Dca13742, Dca13743, Dca13750, Dca1377, Dca13784, Dca1379, Dca13795, Dca13799, Dca13829, Dca13830, Dca13858, Dca13883, Dca13893, Dca13902, Dca1391,
Dca13926, Dca13931, Dca1394, Dca13940, Dca13968, Dca13969, Dca13972, Dca13973, Dca13976, Dca13982, Dca13984, Dca13997, Dca13999, Dca14024, Dca14027, Dca14032, Dca14036, Dca14040, Dca14041, Dca14064, Dca14065, Dca14066, Dca14087, Dca14089, Dca14096,
Dca14098, Dca141, Dca14119, Dca14137, Dca14143, Dca14161, Dca14170, Dca14171, Dca14178, Dca14186, Dca14191, Dca14196, Dca142, Dca1420, Dca14208, Dca14213, Dca14217, Dca14222, Dca14240, Dca14248, Dca1425, Dca14252, Dca14253, Dca14283, Dca14293,
Dca14312, Dca14313, Dca14337, Dca14376, Dca14377, Dca14378, Dca14379, Dca14383, Dca14402, Dca14404, Dca14415, Dca1442, Dca14430, Dca14432, Dca14454, Dca14455, Dca14462, Dca1447, Dca14484, Dca14489, Dca14491, Dca14492, Dca14502, Dca14504, Dca14517,
Dca14533, Dca14538, Dca14540, Dca14551, Dca14555, Dca14562, Dca14567, Dca14572, Dca14579, Dca14582, Dca14607, Dca14608, Dca14619, Dca14622, Dca14632, Dca14649, Dca14682, Dca14688, Dca14691, Dca14694, Dca14696, Dca14706, Dca14708, Dca14712, Dca14714,
Dca14715, Dca14736, Dca1474, Dca14758, Dca14760, Dca14773, Dca14775, Dca14786, Dca14805, Dca14808, Dca14809, Dca14820, Dca14831, Dca14834, Dca14838, Dca14854, Dca1486, Dca14884, Dca14892, Dca14893, Dca14894, Dca14916, Dca14923, Dca14936, Dca14937,
Dca1495, Dca14954, Dca14970, Dca14971, Dca14974, Dca14990, Dca14994, Dca14997, Dca14999, Dca15001, Dca15014, Dca1503, Dca15049, Dca15059, Dca15066, Dca15068, Dca1507, Dca15080, Dca15129, Dca15161, Dca15162, Dca15166, Dca15169, Dca15179, Dca15184,
Dca15185, Dca15188, Dca15190, Dca15197, Dca1520, Dca15201, Dca15208, Dca15233, Dca15288, Dca15296, Dca15309, Dca15313, Dca15323, Dca15344, Dca15363, Dca15366, Dca15372, Dca15376, Dca15390, Dca15392, Dca15402, Dca15405, Dca15406, Dca15407, Dca1541,
Dca1542, Dca15422, Dca15429, Dca15434, Dca15448, Dca15464, Dca15470, Dca15477, Dca15480, Dca15481, Dca15485, Dca15492, Dca15495, Dca15499, Dca15501, Dca15502, Dca15511, Dca15520, Dca15529, Dca15544, Dca15557, Dca15559, Dca15571, Dca15575, Dca1558,
Dca15587, Dca15591, Dca1561, Dca15612, Dca15624, Dca15626, Dca15631, Dca15634, Dca15639, Dca15642, Dca15651, Dca15657, Dca15663, Dca15682, Dca15685, Dca15691, Dca15693, Dca157, Dca15713, Dca15716, Dca15717, Dca15722, Dca15723, Dca15752, Dca15759,
Dca1578, Dca15792, Dca15807, Dca15824, Dca15828, Dca15845, Dca15850, Dca15864, Dca15876, Dca15899, Dca159, Dca15904, Dca15907, Dca15916, Dca15920, Dca15932, Dca15970, Dca15995, Dca16014, Dca16031, Dca16033, Dca16035, Dca16040, Dca16050, Dca1606,
Dca1608, Dca16090, Dca16091, Dca16093, Dca16095, Dca16109, Dca1611, Dca16111, Dca16114, Dca16119, Dca1613, Dca16146, Dca16154, Dca1617, Dca16188, Dca1619, Dca16190, Dca16197, Dca16199, Dca162, Dca1620, Dca1621, Dca16212, Dca16221, Dca1624,
Dca16251, Dca16254, Dca16257, Dca16267, Dca1627, Dca16272, Dca16281, Dca16282, Dca16293, Dca16296, Dca16298, Dca163, Dca16300, Dca16302, Dca16307, Dca16310, Dca16312, Dca16317, Dca16360, Dca16362, Dca1638, Dca16380, Dca16393, Dca16412, Dca16423,
Dca16429, Dca16442, Dca16445, Dca1645, Dca16459, Dca16461, Dca1647, Dca16480, Dca16483, Dca16489, Dca1649, Dca16493, Dca16495, Dca165, Dca16502, Dca16503, Dca16508, Dca16517, Dca16521, Dca16525, Dca16532, Dca16538, Dca16541, Dca16550, Dca16558,
Dca16564, Dca16572, Dca16582, Dca16585, Dca16586, Dca16597, Dca16612, Dca16613, Dca16630, Dca16654, Dca16660, Dca16661, Dca16675, Dca16677, Dca16681, Dca16689, Dca16717, Dca16721, Dca16722, Dca16737, Dca16747, Dca16765, Dca16789, Dca16797, Dca1680,
Dca16804, Dca16807, Dca16812, Dca16822, Dca16834, Dca16851, Dca16852, Dca16870, Dca16877, Dca16878, Dca16895, Dca16931, Dca16933, Dca16934, Dca16936, Dca16950, Dca16951, Dca16966, Dca16967, Dca16986, Dca16987, Dca17019, Dca1702, Dca17023, Dca17025,
Dca17040, Dca17042, Dca17053, Dca17054, Dca1706, Dca17062, Dca17069, Dca17072, Dca17079, Dca17082, Dca17089, Dca17093, Dca17099, Dca17106, Dca17109, Dca17115, Dca17116, Dca17117, Dca17118, Dca17122, Dca17124, Dca17136, Dca17145, Dca17146, Dca17152,
Dca17168, Dca17169, Dca1717, Dca17178, Dca17185, Dca17189, Dca1720, Dca17202, Dca17205, Dca17206, Dca17210, Dca17217, Dca17225, Dca17232, Dca17249, Dca1726, Dca17262, Dca17272, Dca17304, Dca1731, Dca17317, Dca17324, Dca17326, Dca17329, Dca17335,
Dca17345, Dca17359, Dca17374, Dca17378, Dca17384, Dca17386, Dca17404, Dca17412, Dca17425, Dca17437, Dca17448, Dca17449, Dca17460, Dca1748, Dca17487, Dca17492, Dca17501, Dca17519, Dca17531, Dca17532, Dca17574, Dca17576, Dca17577, Dca17578, Dca17604,
Dca17610, Dca17617, Dca17629, Dca1765, Dca17658, Dca17664, Dca17667, Dca17676, Dca17681, Dca17682, Dca1770, Dca17707, Dca17708, Dca17716, Dca17731, Dca17732, Dca17750, Dca17751, Dca17766, Dca17780, Dca17784, Dca17785, Dca17786, Dca1779, Dca17798,
Dca17799, Dca178, Dca1780, Dca17801, Dca17809, Dca17815, Dca1783, Dca17836, Dca17837, Dca17839, Dca17848, Dca17853, Dca17866, Dca17873, Dca1791, Dca17914, Dca17915, Dca17916, Dca1792, Dca17932, Dca1794, Dca17941, Dca17954, Dca17959, Dca17963,
Dca17977, Dca17987, Dca17995, Dca17997, Dca18009, Dca18024, Dca18042, Dca18053, Dca18059, Dca18060, Dca18065, Dca18091, Dca18109, Dca18134, Dca18137, Dca18140, Dca18144, Dca18155, Dca1816, Dca18173, Dca1818, Dca18188, Dca18199, Dca182, Dca18208,
Dca18223, Dca18230, Dca18243, Dca1825, Dca18253, Dca18254, Dca18255, Dca18256, Dca18259, Dca18264, Dca18266, Dca18286, Dca18294, Dca18304, Dca18305, Dca18317, Dca18322, Dca1833, Dca18331, Dca18337, Dca18338, Dca1834, Dca18340, Dca18342, Dca18360,
Dca1837, Dca18388, Dca18391, Dca18394, Dca1840, Dca18400, Dca18401, Dca18418, Dca18421, Dca18438, Dca1844, Dca18444, Dca18460, Dca18462, Dca18463, Dca18466, Dca18467, Dca18468, Dca18469, Dca18476, Dca18480, Dca18499, Dca1850, Dca1851, Dca18516,
Dca18517, Dca18518, Dca18519, Dca18520, Dca18526, Dca18528, Dca1853, Dca18531, Dca18539, Dca1854, Dca1855, Dca18550, Dca18551, Dca18558, Dca18566, Dca18569, Dca18572, Dca18580, Dca186, Dca1860, Dca18609, Dca1861, Dca18610, Dca18632, Dca18635,
Dca18650, Dca18652, Dca18670, Dca18674, Dca18676, Dca18685, Dca18692, Dca18705, Dca18713, Dca18719, Dca18720, Dca18724, Dca1873, Dca18765, Dca1878, Dca18793, Dca18804, Dca18807, Dca18808, Dca18828, Dca18841, Dca18842, Dca18847, Dca18850, Dca18864,
Dca18866, Dca18874, Dca18880, Dca18894, Dca18906, Dca18915, Dca18920, Dca18921, Dca18926, Dca18927, Dca18939, Dca18949, Dca18952, Dca18980, Dca18986, Dca18995, Dca18996, Dca18997, Dca19000, Dca19013, Dca19034, Dca19041, Dca19049, Dca19051, Dca19068,
Dca19069, Dca19075, Dca19083, Dca19108, Dca19117, Dca19122, Dca19123, Dca19125, Dca19128, Dca1913, Dca19139, Dca1916, Dca19163, Dca19171, Dca19177, Dca19185, Dca19198, Dca19211, Dca19218, Dca19219, Dca1922, Dca19228, Dca19239, Dca19240, Dca1925,
Dca19269, Dca19281, Dca19291, Dca19298, Dca19302, Dca19309, Dca19312, Dca19313, Dca19314, Dca19319, Dca19322, Dca19324, Dca19328, Dca19331, Dca19352, Dca19354, Dca19355, Dca19356, Dca19357, Dca19368, Dca19372, Dca19396, Dca19398, Dca19399, Dca1940,
Dca19408, Dca19418, Dca1942, Dca19424, Dca19426, Dca19427, Dca1943, Dca19439, Dca19484, Dca19500, Dca19514, Dca19516, Dca19522, Dca19529, Dca19545, Dca19546, Dca19547, Dca19548, Dca19549, Dca19550, Dca19558, Dca1958, Dca19604, Dca19608, Dca1961,
Dca19619, Dca19632, Dca19642, Dca19645, Dca19655, Dca19663, Dca19678, Dca19679, Dca19682, Dca19683, Dca19686, Dca19695, Dca19698, Dca19724, Dca19729, Dca1974, Dca19747, Dca19753, Dca1976, Dca19763, Dca19764, Dca19773, Dca19790, Dca19793, Dca19794,
Dca19807, Dca19816, Dca19820, Dca19832, Dca19833, Dca19849, Dca19866, Dca19877, Dca19881, Dca19898, Dca19899, Dca19936, Dca19941, Dca19948, Dca19952, Dca19953, Dca19956, Dca19961, Dca19963, Dca19977, Dca19980, Dca20005, Dca20022, Dca2004, Dca20042,
Dca20043, Dca20046, Dca2005, Dca20066, Dca20073, Dca2009, Dca20094, Dca20097, Dca20104, Dca20110, Dca20124, Dca20126, Dca20130, Dca20131, Dca20135, Dca20147, Dca20156, Dca2016, Dca20176, Dca20186, Dca20203, Dca20228, Dca20230, Dca20233, Dca20235,
Dca20256, Dca20257, Dca20285, Dca2029, Dca20290, Dca20298, Dca20303, Dca20338, Dca20342, Dca20348, Dca20352, Dca20357, Dca20360, Dca20377, Dca20382, Dca20383, Dca20388, Dca20405, Dca20411, Dca20458, Dca2046, Dca20460, Dca20469, Dca20473, Dca20476,
Dca20477, Dca20479, Dca20486, Dca20516, Dca20517, Dca20527, Dca2054, Dca20546, Dca20562, Dca20594, Dca20596, Dca20610, Dca20611, Dca20626, Dca20628, Dca20646, Dca20666, Dca20679, Dca20680, Dca20688, Dca2071, Dca20720, Dca20768, Dca20770, Dca20776,
Dca20778, Dca20779, Dca20781, Dca20790, Dca20793, Dca20803, Dca20806, Dca20810, Dca20817, Dca2082, Dca20830, Dca20846, Dca20860, Dca20861, Dca20865, Dca20875, Dca20877, Dca20879, Dca20880, Dca20882, Dca20883, Dca20884, Dca20886, Dca20905, Dca20927,
Dca2094, Dca20941, Dca20942, Dca20944, Dca20947, Dca20965, Dca20967, Dca20978, Dca20979, Dca20983, Dca20992, Dca20999, Dca21004, Dca21032, Dca21054, Dca2106, Dca21068, Dca21078, Dca21079, Dca21083, Dca21084, Dca21085, Dca21089, Dca21097, Dca21111,
Dca21112, Dca21115, Dca21132, Dca21138, Dca21139, Dca21147, Dca2116, Dca21197, Dca21200, Dca21202, Dca21204, Dca21207, Dca21209, Dca21219, Dca21225, Dca21226, Dca21228, Dca21258, Dca21261, Dca21272, Dca21277, Dca21323, Dca21328, Dca21330, Dca21340,
Dca21342, Dca21352, Dca21357, Dca2136, Dca21385, Dca2139, Dca21403, Dca21422, Dca21432, Dca21438, Dca21463, Dca21464, Dca21471, Dca21480, Dca21485, Dca21493, Dca21496, Dca215, Dca2150, Dca21528, Dca21536, Dca21541, Dca21551, Dca21563, Dca21590,
Dca21597, Dca216, Dca21613, Dca21619, Dca21621, Dca21630, Dca21631, Dca21633, Dca21642, Dca21643, Dca21651, Dca21661, Dca21665, Dca21668, Dca21675, Dca21684, Dca21685, Dca2171, Dca21727, Dca21730, Dca21738, Dca21750, Dca21751, Dca21765, Dca21784,
Dca21791, Dca21795, Dca21796, Dca21805, Dca21807, Dca21814, Dca21817, Dca21825, Dca21828, Dca21829, Dca21830, Dca2184, Dca21843, Dca21847, Dca21859, Dca21863, Dca21879, Dca21882, Dca21887, Dca21889, Dca21900, Dca21904, Dca21908, Dca21913, Dca21926,
Dca21927, Dca21936, Dca21941, Dca21964, Dca21973, Dca21983, Dca2199, Dca21991, Dca21992, Dca21993, Dca22000, Dca22004, Dca22009, Dca22015, Dca2205, Dca22071, Dca22073, Dca22083, Dca22093, Dca22117, Dca22126, Dca2213, Dca22145, Dca22146, Dca22154,
Dca22158, Dca22177, Dca22185, Dca22200, Dca22201, Dca2222, Dca22229, Dca22244, Dca2226, Dca22274, Dca22294, Dca22302, Dca22309, Dca22317, Dca22322, Dca22323, Dca22331, Dca22346, Dca2235, Dca22352, Dca22367, Dca22398, Dca22412, Dca22414, Dca22415,
Dca22416, Dca22424, Dca22431, Dca22432, Dca2244, Dca22443, Dca22445, Dca22449, Dca22452, Dca22455, Dca22456, Dca22473, Dca22484, Dca2249, Dca2250, Dca22503, Dca22509, Dca22513, Dca22514, Dca22521, Dca22530, Dca22548, Dca22551, Dca22568, Dca22575,
Dca22582, Dca22584, Dca2261, Dca22615, Dca22617, Dca22632, Dca22636, Dca22637, Dca22654, Dca22655, Dca22681, Dca22686, Dca22690, Dca22706, Dca22751, Dca22760, Dca22762, Dca2277, Dca22772, Dca22775, Dca22781, Dca2279, Dca22793, Dca22795, Dca22813,
Dca22857, Dca22863, Dca22868, Dca22890, Dca22901, Dca2293, Dca22930, Dca22939, Dca22940, Dca22949, Dca22954, Dca22976, Dca22979, Dca22987, Dca22991, Dca22995, Dca22999, Dca23, Dca23000, Dca23003, Dca23011, Dca23021, Dca23032, Dca23039, Dca23044,
Dca23046, Dca23060, Dca23062, Dca23063, Dca23068, Dca23080, Dca23086, Dca23097, Dca23099, Dca2310, Dca23100, Dca23106, Dca2311, Dca23132, Dca23134, Dca23135, Dca23144, Dca23151, Dca23161, Dca23162, Dca23166, Dca23169, Dca23171, Dca23179, Dca23181,
Dca23182, Dca23185, Dca23189, Dca23190, Dca23199, Dca23203, Dca23204, Dca23212, Dca23222, Dca23240, Dca23279, Dca23280, Dca23294, Dca233, Dca2330, Dca23306, Dca23307, Dca23308, Dca23324, Dca23334, Dca23358, Dca23370, Dca23383, Dca2339, Dca23393,
Dca23397, Dca23398, Dca23401, Dca23411, Dca23412, Dca23426, Dca23429, Dca23433, Dca23434, Dca23440, Dca23442, Dca23451, Dca23454, Dca23460, Dca23473, Dca23476, Dca2348, Dca23487, Dca23490, Dca23497, Dca23509, Dca23523, Dca23526, Dca23527, Dca23530,
Dca23534, Dca23543, Dca23568, Dca2360, Dca23607, Dca23612, Dca2363, Dca23632, Dca23633, Dca23646, Dca23660, Dca23665, Dca23673, Dca2368, Dca23683, Dca23696, Dca23701, Dca23710, Dca23717, Dca23718, Dca23719, Dca23725, Dca23726, Dca23736, Dca23756,
Dca23761, Dca2377, Dca23771, Dca23775, Dca23778, Dca23789, Dca23792, Dca2380, Dca23804, Dca23814, Dca23823, Dca23831, Dca23833, Dca23840, Dca23860, Dca23878, Dca23930, Dca23934, Dca23939, Dca23942, Dca23943, Dca23950, Dca23955, Dca23968, Dca23971,
Dca23983, Dca23993, Dca23996, Dca2400, Dca24012, Dca24037, Dca24040, Dca24051, Dca24053, Dca24056, Dca24059, Dca24061, Dca24064, Dca24067, Dca24069, Dca24072, Dca24083, Dca2409, Dca24094, Dca241, Dca2411, Dca24132, Dca24134, Dca24136, Dca24147,
Dca24148, Dca24152, Dca24154, Dca24173, Dca24190, Dca24191, Dca242, Dca24202, Dca24225, Dca24226, Dca24234, Dca24235, Dca24238, Dca24244, Dca2425, Dca24259, Dca24263, Dca2428, Dca24289, Dca24301, Dca24309, Dca24313, Dca24319, Dca24323, Dca24324,
Dca24325, Dca24330, Dca24331, Dca24332, Dca24336, Dca24338, Dca24339, Dca2434, Dca24341, Dca24345, Dca24352, Dca2437, Dca24378, Dca2438, Dca24399, Dca24401, Dca24404, Dca24408, Dca24421, Dca24427, Dca24438, Dca24443, Dca24447, Dca24451, Dca24457,
Dca24459, Dca24478, Dca24493, Dca24495, Dca24499, Dca24537, Dca24541, Dca24549, Dca2458, Dca24582, Dca24596, Dca24605, Dca24607, Dca24626, Dca24632, Dca24684, Dca24685, Dca24698, Dca24702, Dca24705, Dca24710, Dca2472, Dca24720, Dca24721, Dca24722,
Dca24727, Dca24728, Dca24731, Dca24732, Dca24733, Dca2474, Dca24775, Dca24781, Dca2479, Dca2480, Dca24803, Dca24804, Dca24814, Dca24815, Dca24817, Dca24823, Dca24828, Dca24831, Dca24832, Dca24843, Dca24858, Dca24865, Dca2487, Dca24872, Dca24879,
Dca24890, Dca24893, Dca24905, Dca24912, Dca24922, Dca24930, Dca24939, Dca24941, Dca2496, Dca24963, Dca24985, Dca24987, Dca24991, Dca2500, Dca25002, Dca25011, Dca25023, Dca25025, Dca25028, Dca2503, Dca25031, Dca25032, Dca25034, Dca25037, Dca25041,
Dca25043, Dca25044, Dca25045, Dca25049, Dca25051, Dca25060, Dca25064, Dca25067, Dca25068, Dca2507, Dca25081, Dca25094, Dca25107, Dca25119, Dca25122, Dca25127, Dca25132, Dca2515, Dca25151, Dca25165, Dca25183, Dca25184, Dca25202, Dca25206, Dca25221,
Dca25222, Dca25238, Dca25251, Dca25252, Dca25257, Dca25266, Dca25278, Dca25279, Dca25280, Dca25293, Dca25295, Dca25299, Dca253, Dca25307, Dca25320, Dca25340, Dca25344, Dca25350, Dca25353, Dca25358, Dca25367, Dca25378, Dca25383, Dca25388, Dca25390,
Dca25394, Dca25395, Dca25396, Dca254, Dca25405, Dca25447, Dca25448, Dca25454, Dca25461, Dca25471, Dca25476, Dca25478, Dca25490, Dca25496, Dca25499, Dca255, Dca2550, Dca25509, Dca25547, Dca25548, Dca25549, Dca25578, Dca25590, Dca25623, Dca25629,
Dca25634, Dca25640, Dca25642, Dca25645, Dca25648, Dca25659, Dca25668, Dca25673, Dca25674, Dca25678, Dca25679, Dca25685, Dca25687, Dca25704, Dca25710, Dca25721, Dca25726, Dca2573, Dca25741, Dca25748, Dca25749, Dca25750, Dca2576, Dca25762, Dca25763,
Dca25766, Dca25770, Dca25776, Dca25777, Dca25782, Dca25784, Dca25787, Dca258, Dca2580, Dca25800, Dca25804, Dca25822, Dca25824, Dca25851, Dca25861, Dca25862, Dca25866, Dca25873, Dca25894, Dca25907, Dca25930, Dca25933, Dca25940, Dca25956, Dca25968,
Dca25972, Dca25993, Dca25997, Dca260, Dca26022, Dca26025, Dca26036, Dca26037, Dca2604, Dca26045, Dca26046, Dca26048, Dca26051, Dca2608, Dca26083, Dca26098, Dca2610, Dca26100, Dca26105, Dca26107, Dca26137, Dca26144, Dca26160, Dca26174, Dca26189,
Dca26193, Dca26204, Dca26222, Dca26226, Dca26227, Dca26228, Dca26234, Dca26238, Dca2624, Dca26247, Dca26248, Dca26249, Dca2626, Dca26266, Dca26292, Dca26299, Dca2630, Dca26310, Dca26314, Dca26322, Dca26332, Dca26333, Dca26341, Dca26350, Dca26361,
Dca26367, Dca26379, Dca26381, Dca26387, Dca26401, Dca26407, Dca26411, Dca26412, Dca26444, Dca26465, Dca26484, Dca26485, Dca26489, Dca2649, Dca26495, Dca26497, Dca26499, Dca26504, Dca26541, Dca26567, Dca26574, Dca2658, Dca26580, Dca26581, Dca26582,
Dca26583, Dca26602, Dca26603, Dca26604, Dca26610, Dca26611, Dca26619, Dca2662, Dca26634, Dca26638, Dca26643, Dca26648, Dca26662, Dca26665, Dca26672, Dca26678, Dca26690, Dca26693, Dca26702, Dca26705, Dca26707, Dca26708, Dca26710, Dca26717, Dca26726,
Dca26730, Dca26741, Dca26754, Dca26756, Dca26765, Dca26769, Dca26779, Dca26784, Dca26787, Dca2679, Dca26802, Dca26823, Dca2683, Dca26846, Dca26849, Dca26861, Dca26862, Dca26881, Dca26890, Dca26894, Dca26903, Dca2691, Dca26927, Dca26952, Dca26979,
Dca27016, Dca27021, Dca27024, Dca27025, Dca27027, Dca27034, Dca27035, Dca2705, Dca27051, Dca27061, Dca27076, Dca27088, Dca27097, Dca27099, Dca27100, Dca27103, Dca27105, Dca27107, Dca27110, Dca27113, Dca27129, Dca27133, Dca27140, Dca27144, Dca2715,
Dca27153, Dca27155, Dca27159, Dca27161, Dca27162, Dca27163, Dca27176, Dca27177, Dca27179, Dca2718, Dca27188, Dca27190, Dca272, Dca27210, Dca27213, Dca27225, Dca27257, Dca27268, Dca27269, Dca2727, Dca27271, Dca27275, Dca27286, Dca27287, Dca27299,
Dca2730, Dca27321, Dca27323, Dca27340, Dca27344, Dca27347, Dca27375, Dca27379, Dca2739, Dca27392, Dca27403, Dca27417, Dca27419, Dca27421, Dca27425, Dca27429, Dca27432, Dca27443, Dca27472, Dca27489, Dca27494, Dca27498, Dca27501, Dca27506, Dca27529,
Dca27538, Dca27540, Dca27541, Dca27552, Dca27553, Dca2757, Dca27571, Dca27575, Dca27583, Dca27589, Dca2759, Dca27596, Dca27601, Dca27608, Dca27611, Dca27612, Dca27617, Dca2762, Dca27620, Dca2764, Dca27643, Dca27644, Dca27651, Dca27686, Dca27687,
Dca27692, Dca27715, Dca27716, Dca27735, Dca27764, Dca27800, Dca27802, Dca27810, Dca27822, Dca27826, Dca2785, Dca27857, Dca27865, Dca27869, Dca27870, Dca27880, Dca27885, Dca2789, Dca27896, Dca279, Dca2790, Dca27901, Dca27917, Dca27919, Dca27937,
Dca2794, Dca27956, Dca2796, Dca27961, Dca27964, Dca27968, Dca2797, Dca27973, Dca27974, Dca27980, Dca2799, Dca27990, Dca27998, Dca28037, Dca28038, Dca2805, Dca28051, Dca28052, Dca2807, Dca28085, Dca28094, Dca28095, Dca2811, Dca28112, Dca28127,
Dca28131, Dca28134, Dca28136, Dca28159, Dca2817, Dca28179, Dca28201, Dca28203, Dca28205, Dca28206, Dca28207, Dca28210, Dca28213, Dca28217, Dca28231, Dca28234, Dca28276, Dca28281, Dca28282, Dca28300, Dca28312, Dca28314, Dca28326, Dca28329, Dca28334,
Dca28374, Dca28380, Dca28381, Dca28384, Dca28385, Dca28387, Dca28388, Dca28395, Dca28410, Dca28420, Dca28425, Dca28431, Dca28433, Dca28434, Dca28436, Dca28444, Dca28459, Dca28467, Dca28471, Dca28492, Dca28496, Dca28504, Dca28507, Dca28508, Dca28515,
Dca28540, Dca28557, Dca28567, Dca28568, Dca28569, Dca28576, Dca28577, Dca28580, Dca28585, Dca28592, Dca28594, Dca28596, Dca28614, Dca28617, Dca28626, Dca28628, Dca28629, Dca28633, Dca2867, Dca28690, Dca28691, Dca28694, Dca2870, Dca28711, Dca28719,
Dca2873, Dca28760, Dca28762, Dca28767, Dca28791, Dca2880, Dca28806, Dca28809, Dca28812, Dca28820, Dca28823, Dca28826, Dca28828, Dca28830, Dca28847, Dca28850, Dca28851, Dca28852, Dca28859, Dca28861, Dca28865, Dca28866, Dca28868, Dca28871, Dca28880

Regulon: Dca34377 targets
